L-valine biosynthesis in Parvibium lacunae

Class: Amino-acid biosynthesis. Proteins placed by automatic annotation (unreviewed entries).

Sub-pathway: L-valine from pyruvate
Step 1 of 4: acetolactate synthase (EC 2.2.1.6). Genes: DU000_04465 (A0A368L3D6), DU000_04470 (A0A368L3E5)
  2 pyruvate + H(+) = (2S)-2-acetolactate + CO2 [RHEA:25249]
Step 2 of 4: ketol-acid reductoisomerase (NADP(+)) (EC 1.1.1.86); ketol-acid reductoisomerase [NAD(P)(+)] (EC 1.1.1.383). Genes: ilvC (DU000_04460, A0A368L505)
  (2R)-2,3-dihydroxy-3-methylbutanoate + NADP(+) = (2S)-2-acetolactate + NADPH + H(+) [RHEA:22068]
  (2R,3R)-2,3-dihydroxy-3-methylpentanoate + NADP(+) = (S)-2-ethyl-2-hydroxy-3-oxobutanoate + NADPH + H(+) [RHEA:13493]
Step 3 of 4: dihydroxy-acid dehydratase (EC 4.2.1.9). Genes: ilvD (DU000_07790, A0A368L1V3)
  (2R,3R)-2,3-dihydroxy-3-methylpentanoate = (S)-3-methyl-2-oxopentanoate + H2O [RHEA:27694]
  (2R)-2,3-dihydroxy-3-methylbutanoate = 3-methyl-2-oxobutanoate + H2O [RHEA:24809]
Step 4 of 4: branched-chain-amino-acid transaminase (EC 2.6.1.42). Genes: ilvE (DU000_10310, A0A368KZJ8)
  L-isoleucine + 2-oxoglutarate = (S)-3-methyl-2-oxopentanoate + L-glutamate [RHEA:24801]
  L-leucine + 2-oxoglutarate = 4-methyl-2-oxopentanoate + L-glutamate [RHEA:18321]
  L-valine + 2-oxoglutarate = 3-methyl-2-oxobutanoate + L-glutamate [RHEA:24813]
